A KEGG organism pathway
Organism: Bradyrhizobium xenonodulans (Prokaryotes > Bacteria > Alphaproteobacteria > Bradyrhizobium)
The steps and any description are KEGG's general ones. This genome's genes are matched to them by orthology.
Only part of this genome's gene assignments is listed here.

Reactions:
- Perillyl aldehyde => Perillic acid. Perillyl aldehyde + H2O + NAD+ <=> Perillic acid + NADH + H+ (R06366, EC 1.2.1.3). Catalysed by aldehyde dehydrogenase (NAD+): I3J27_14920.

This pathway is Limonene and pinene degradation - Bradyrhizobium xenonodulans.
KEGG pathway bxn00903
Class: Metabolism > Metabolism of terpenoids and polyketides
